One subsystem of Path2Models BMID000000141781, a genome-scale metabolic model of Burkholderia sp. (strain CCGE1002): 3 reactions and 6 genes.
The model assigns no subsystems; reactions are grouped by the KEGG pathway of their KEGG reaction, so a group may be only a fragment of its pathway. Arrows are two-way because the pipeline did not curate directions.

- H(+) + NADH(2-) + retinal <-> all-trans-retinol + NAD(+) in the intracellular. retinol:NAD+ oxidoreductase (EC 1.1.1.1, 1.1.1.105), encoded by BC1002_1594 or BC1002_4111 or BC1002_4131 or BC1002_5918 or BC1002_6141.
- H(+) + retinal + NADPH <-> all-trans-retinol + NADP(+) in the intracellular. retinol: NADP+ oxidoreductase (EC 1.1.1.-, 1.1.1.105, 1.1.1.300), encoded by BC1002_1594 or BC1002_4111 or BC1002_4131 or BC1002_5918 or BC1002_6141.
- H2O + all-trans-retinyl palmitate <-> H(+) + palmitate + all-trans-retinol in the intracellular. retinyl-palmitate palmitohydrolase (EC 3.1.1.-, 3.1.1.1, 3.1.1.13, 3.1.1.21, 3.1.1.3, 3.1.1.64), encoded by MetaCyc_GJ7J_4181_MONOMER.

Subsystem: Retinol metabolism